A KEGG organism pathway
Organism: Proteus appendicitidis (Prokaryotes > Bacteria > Enterobacteria > Proteus)
The steps and any description are KEGG's general ones. This genome's genes are matched to them by orthology.
Only part of this genome's gene assignments is listed here.

Reactions
* Succinate semialdehyde => Succinate. Succinate semialdehyde + NAD+ + H2O <=> Succinate + NADH + H+ (R00713, EC 1.2.1.16). Catalysed by succinate-semialdehyde dehydrogenase / glutarate-semialdehyde dehydrogenase: QQS39_01520.
* Succinate semialdehyde => Succinate. Succinate semialdehyde + NADP+ + H2O <=> Succinate + NADPH + H+ (R00714, EC 1.2.1.16, 1.2.1.79). Catalysed by succinate-semialdehyde dehydrogenase / glutarate-semialdehyde dehydrogenase: QQS39_01520.
* Succinate <=> Fumarate. Quinone + Succinate <=> Hydroquinone + Fumarate (R02164, EC 1.3.5.1). Catalysed by succinate dehydrogenase flavoprotein subunit: sdhA (QQS39_05490); succinate dehydrogenase cytochrome b subunit: sdhC (QQS39_05480); succinate dehydrogenase membrane anchor subunit: sdhD (QQS39_05485); succinate dehydrogenase flavoprotein subunit: frdA (QQS39_02445); succinate dehydrogenase iron-sulfur subunit: QQS39_02440; succinate dehydrogenase subunit C: frdC (QQS39_02435); succinate dehydrogenase subunit D: frdD (QQS39_02430).
* Pyruvate => Acetyl-CoA. Acetyl-CoA + Formate <=> CoA + Pyruvate (R00212, EC 2.3.1.54). Catalysed by formate C-acetyltransferase: pflB (QQS39_06270).
* Pyruvate => (S)-2-Acetolactate. (S)-2-Acetolactate + CO2 <=> 2 Pyruvate (R00226, EC 2.2.1.6). Catalysed by acetolactate synthase I/II/III large subunit: ilvG (QQS39_01090), ilvB (QQS39_02085), alsS (QQS39_10285); acetolactate synthase I/III small subunit: ilvN (QQS39_02090); acetolactate synthase II small subunit: ilvM (QQS39_01095).
* (S)-2-Acetolactate => (R)-Acetoin. (S)-2-Acetolactate <=> (R)-Acetoin + CO2 (R02948, EC 4.1.1.5). Catalysed by acetolactate decarboxylase: budA (QQS39_10280).
* Pyruvate => Acetyl-CoA. 2 Reduced ferredoxin + Acetyl-CoA + CO2 + 2 H+ <=> 2 Oxidized ferredoxin + Pyruvate + CoA (R01196, EC 1.2.7.1). Catalysed by pyruvate-ferredoxin/flavodoxin oxidoreductase: nifJ (QQS39_09205).
* Butanal => Butanoyl-CoA. Butanal + CoA + NAD+ <=> Butanoyl-CoA + NADH + H+ (R01172, EC 1.2.1.10). Catalysed by acetaldehyde dehydrogenase / alcohol dehydrogenase: adhE (QQS39_10650).
* Butanoyl-CoA => Crotonoyl-CoA. Butanoyl-CoA + FAD <=> FADH2 + Crotonoyl-CoA (R01175, EC 1.3.8.1). Catalysed by butyryl-CoA dehydrogenase: QQS39_16275.
* Crotonoyl-CoA <=> (S)-3-Hydroxybutanoyl-CoA. (S)-3-Hydroxybutanoyl-CoA <=> Crotonoyl-CoA + H2O (R03026, EC 4.2.1.17). Catalysed by 3-hydroxyacyl-CoA dehydrogenase / enoyl-CoA hydratase / 3-hydroxybutyryl-CoA epimerase: fadJ (QQS39_12715); 3-hydroxyacyl-CoA dehydrogenase / enoyl-CoA hydratase / 3-hydroxybutyryl-CoA epimerase / enoyl-CoA isomerase: fadB (QQS39_02225).
* (S)-3-Hydroxybutanoyl-CoA <=> Acetoacetyl-CoA. (S)-3-Hydroxybutanoyl-CoA + NAD+ <=> Acetoacetyl-CoA + NADH + H+ (R01975, EC 1.1.1.35). Catalysed by 3-hydroxyacyl-CoA dehydrogenase / enoyl-CoA hydratase / 3-hydroxybutyryl-CoA epimerase: fadJ; 3-hydroxyacyl-CoA dehydrogenase / enoyl-CoA hydratase / 3-hydroxybutyryl-CoA epimerase / enoyl-CoA isomerase: fadB.
* (S)-3-Hydroxybutanoyl-CoA <=> (R)-3-Hydroxybutanoyl-CoA (R03276, EC 5.1.2.3). Catalysed by 3-hydroxyacyl-CoA dehydrogenase / enoyl-CoA hydratase / 3-hydroxybutyryl-CoA epimerase: fadJ; 3-hydroxyacyl-CoA dehydrogenase / enoyl-CoA hydratase / 3-hydroxybutyryl-CoA epimerase / enoyl-CoA isomerase: fadB.

Name of this pathway: Butanoate metabolism - Proteus appendicitidis
KEGG pathway papp00650
Class: Metabolism > Carbohydrate metabolism
